A KEGG organism pathway
Organism: Limimaricola variabilis (Prokaryotes > Bacteria > Alphaproteobacteria > Limimaricola)
Projected from a reference pathway through KEGG orthologs, so not all of it need apply to this organism.

[Reactions]
2,5-Dichloro-carboxymethylenebut-2-en-4-olide => 2,5-Dichloro-4-oxohex-2-enedioate. 2,5-Dichloro-carboxymethylenebut-2-en-4-olide + H2O <=> 2,5-Dichloro-4-oxohex-2-enedioate (R06835, EC 3.1.1.45). Catalysed by carboxymethylenebutenolidase: yghX (T8T21_17635).
Chloroacetic acid => Glycolate. Chloroacetic acid + H2O <=> Glycolate + Hydrochloric acid (R05287, EC 3.8.1.2). Catalysed by 2-haloacid dehalogenase: T8T21_15520.
cis-2-Chloro-4-carboxymethylenebut-2-en-1,4-olide => 2-Chloromaleylacetate. cis-2-Chloro-4-carboxymethylenebut-2-en-1,4-olide + H2O <=> 2-Chloromaleylacetate (R05511, EC 3.1.1.45). Catalysed by carboxymethylenebutenolidase: yghX.
trans-4-Carboxymethylenebut-2-en-4-olide => 2-Maleylacetate. trans-4-Carboxymethylenebut-2-en-4-olide + H2O <=> 2-Maleylacetate (R06838, EC 3.1.1.45). Catalysed by carboxymethylenebutenolidase: yghX.
4-Chlorocatechol => 3-Chloro-cis,cis-muconate. 4-Chlorocatechol + Oxygen <=> 3-Chloro-cis,cis-muconate (R04258, EC 1.13.11.1). Catalysed by catechol 1,2-dioxygenase: T8T21_16960.
cis-4-Carboxymethylenebut-2-en-4-olide => 2-Maleylacetate. cis-4-Carboxymethylenebut-2-en-4-olide + H2O <=> 2-Maleylacetate (R03893, EC 3.1.1.45). Catalysed by carboxymethylenebutenolidase: yghX.
3-Chloro-cis,cis-muconate => Protoanemonin. 3-Chloro-cis,cis-muconate <=> Protoanemonin + Hydrochloric acid + CO2 (R05390, EC 5.5.1.1). Catalysed by muconate cycloisomerase: T8T21_16905.
Protoanemonin => cis-Acetylacrylate. Protoanemonin + H2O <=> cis-Acetylacrylate (R05510, EC 3.1.1.45). Catalysed by carboxymethylenebutenolidase: yghX.
4-Chlorocatechol => 5-Chloro-2-hydroxymuconic semialdehyde. 4-Chlorocatechol + Oxygen <=> 5-Chloro-2-hydroxymuconic semialdehyde (R05406, EC 1.13.11.2). Catalysed by catechol 2,3-dioxygenase: T8T21_18680.
Tetrachlorocatechol => Tetrachloro-cis,cis-muconate. Tetrachlorocatechol + Oxygen <=> Tetrachloro-cis,cis-muconate (R09134, EC 1.13.11.1). Catalysed by catechol 1,2-dioxygenase: T8T21_16960.
2,3,5-Trichlorodienelactone => 2,3,5-Trichloromaleylacetate. 2,3,5-Trichlorodienelactone + H2O <=> 2,3,5-Trichloromaleylacetate (R09136, EC 3.1.1.45). Catalysed by carboxymethylenebutenolidase: yghX.

This pathway is Chlorocyclohexane and chlorobenzene degradation - Limimaricola variabilis.
KEGG pathway lvr00361
Class: Metabolism > Xenobiotics biodegradation and metabolism
